# Cell cycle organisation > mitosis and meiosis > chromosome segregation > prospindle assembly factor (TPX2)

Organism: Brassica rapa
Source: MapMan bin assignment (PLAZA 5.0)

Genes assigned to this bin (2):
- BraA09t42156Z
- BraA10t42499Z

Identifier: 13.3.2.1
Parent bin: Cell cycle organisation > mitosis and meiosis > chromosome segregation
